L-cysteine biosynthesis in Orchesella cincta

Class: Amino-acid biosynthesis. Proteins placed by automatic annotation (unreviewed entries).

Sub-pathway: L-cysteine from L-homocysteine and L-serine
Step 1 of 2: cystathionine beta-synthase (EC 4.2.1.22). Genes: Ocin01_00336 (A0A1D2NM78)
  L-homocysteine + L-serine = L,L-cystathionine + H2O [RHEA:10112]

Not placed at a step:
Other members. Genes: Ocin01_08239 (A0A1D2MZR4), Ocin01_04417 (A0A1D2NB79), Ocin01_02830 (A0A1D2NF43), Ocin01_00539 (A0A1D2NLJ8)
